Pyrimidine metabolism - Aneurinibacillus sp. XH2
KEGG pathway anx00240
Organism: Aneurinibacillus sp. XH2 (Prokaryotes > Bacteria > Bacilli > Aneurinibacillus)
Genes are placed on KEGG's reference pathway by orthology. The organism may not use every step.
Class: Metabolism > Nucleotide metabolism

[Pyrimidine ribonucleotide biosynthesis, UMP => UDP/UTP,CDP/CTP (module M00052, complete in this genome)]
(1) UMP <=> UDP. ATP + UMP <=> ADP + UDP (R00158, EC 2.7.4.22). Catalysed by uridylate kinase: pyrH (ACH33_07420).
(2) UDP <=> UTP. ATP + UDP <=> ADP + UTP (R00156, EC 2.7.4.6). Catalysed by nucleoside-diphosphate kinase: ACH33_12380.
(3) UTP => CTP. ATP + UTP + Ammonia <=> ADP + Orthophosphate + CTP (R00571, EC 6.3.4.2). Catalysed by CTP synthase: ACH33_01320. Alternatively: ATP + UTP + L-Glutamine + H2O <=> ADP + Orthophosphate + CTP + L-Glutamate (R00573, EC 6.3.4.2). Catalysed by CTP synthase: ACH33_01320.
(4) CTP <=> CDP. ATP + CDP <=> ADP + CTP (R00570, EC 2.7.4.6). Catalysed by nucleoside-diphosphate kinase: ACH33_12380.

[Deoxyribonucleotide biosynthesis, ADP/GDP/CDP/UDP => dATP/dGTP/dCTP/dUTP (module M00053, complete in this genome)]
(1) ADP => dADP. dADP + Thioredoxin disulfide + H2O <=> Thioredoxin + ADP (R02017, EC 1.17.4.1). Catalysed by ribonucleoside-diphosphate reductase alpha chain: ACH33_16595, ACH33_06220; ribonucleoside-diphosphate reductase beta chain: ACH33_16590.
(2) dADP => dATP. ATP + dADP <=> ADP + dATP (R01137, EC 2.7.4.6). Catalysed by nucleoside-diphosphate kinase: ACH33_12380.
(3) New starting compound: GDP => dGDP. dGDP + Thioredoxin disulfide + H2O <=> GDP + Thioredoxin (R02019, EC 1.17.4.1). Catalysed by ribonucleoside-diphosphate reductase alpha chain: ACH33_16595, ACH33_06220; ribonucleoside-diphosphate reductase beta chain: ACH33_16590.
(4) dGDP => dGTP. ATP + dGDP <=> ADP + dGTP (R01857, EC 2.7.4.6). Catalysed by nucleoside-diphosphate kinase: ACH33_12380.
(5) New starting compound: CDP => dCDP. dCDP + Thioredoxin disulfide + H2O <=> Thioredoxin + CDP (R02024, EC 1.17.4.1). Catalysed by ribonucleoside-diphosphate reductase alpha chain: ACH33_16595, ACH33_06220; ribonucleoside-diphosphate reductase beta chain: ACH33_16590.
(6) dCDP <=> dCTP. ATP + dCDP <=> ADP + dCTP (R02326, EC 2.7.4.6). Catalysed by nucleoside-diphosphate kinase: ACH33_12380.
(7) New starting compound: UDP => dUDP. dUDP + Thioredoxin disulfide + H2O <=> Thioredoxin + UDP (R02018, EC 1.17.4.1). Catalysed by ribonucleoside-diphosphate reductase alpha chain: ACH33_16595, ACH33_06220; ribonucleoside-diphosphate reductase beta chain: ACH33_16590.
(8) dUDP <=> dUTP. ATP + dUDP <=> ADP + dUTP (R02331, EC 2.7.4.6). Catalysed by nucleoside-diphosphate kinase: ACH33_12380.

[De novo pyrimidine biosynthesis, glutamine (+ PRPP) => UMP (module M00051, partly present)]
(1) L-Glutamine => Carbamoyl phosphate. 2 ATP + L-Glutamine + HCO3- + H2O <=> 2 ADP + Orthophosphate + L-Glutamate + Carbamoyl phosphate (R00575, EC 6.3.5.5). Catalysed by carbamoyl-phosphate synthase large subunit: ACH33_02145, ACH33_06860; carbamoyl-phosphate synthase small subunit: ACH33_02140, ACH33_06855.
(2) Carbamoyl phosphate => N-Carbamoyl-L-aspartate. Carbamoyl phosphate + L-Aspartate <=> Orthophosphate + N-Carbamoyl-L-aspartate (R01397, EC 2.1.3.2). Catalysed by aspartate carbamoyltransferase catalytic subunit: ACH33_10670.
(3) N-Carbamoyl-L-aspartate <=> (S)-Dihydroorotate. (S)-Dihydroorotate + H2O <=> N-Carbamoyl-L-aspartate (R01993, EC 3.5.2.3). Catalysed by dihydroorotase: ACH33_06850.
(4) (S)-Dihydroorotate <=> Orotate. (S)-Dihydroorotate + NAD+ <=> Orotate + H+ + NADH (R01869, EC 1.3.1.14). Catalysed by dihydroorotate dehydrogenase electron transfer subunit: ACH33_06865; dihydroorotate dehydrogenase (NAD+) catalytic subunit: ACH33_06870.
(5) Orotate + 5-Phospho-alpha-D-ribose 1-diphosphate <=> Orotidine 5'-phosphate. Orotidine 5'-phosphate + Diphosphate <=> Orotate + 5-Phospho-alpha-D-ribose 1-diphosphate (R01870, EC 2.4.2.10). Catalysed by orotate phosphoribosyltransferase: ACH33_06880.
(6) Orotidine 5'-phosphate => UMP. Orotidine 5'-phosphate <=> UMP + CO2 (R00965, EC 4.1.1.23). Catalysed by orotidine-5'-phosphate decarboxylase: ACH33_06875.

[Pyrimidine deoxyribonucleotide biosynthesis, UDP => dTTP (module M00938, partly present)]
(1) UDP => dUDP. Reaction R02018 (ACH33_16595, ACH33_06220, ACH33_16590), as in step 7 of module M00053.
(2) dUDP <=> dUTP. Reaction R02331 (ACH33_12380), as in step 8 of module M00053.
(3) dUTP => dUMP. dUTP + H2O <=> dUMP + Diphosphate (R02100, EC 3.6.1.23). Catalysed by dUTP diphosphatase: ACH33_07525.
(4) dUMP => dTMP. Reaction R02101 or R06613. No gene is listed for this step.
(5) dTMP => dTDP. ATP + dTMP <=> ADP + dTDP (R02094, EC 2.7.4.9). Catalysed by dTMP kinase: ACH33_18360.
(6) dTDP <=> dTTP. ATP + dTDP <=> ADP + dTTP (R02093, EC 2.7.4.6). Catalysed by nucleoside-diphosphate kinase: ACH33_12380.

[Further reactions]
3-Ureidopropionate => beta-Alanine. 3-Ureidopropionate + H2O <=> beta-Alanine + CO2 + Ammonia (R00905, EC 3.5.1.6). Catalysed by beta-ureidopropionase / N-carbamoyl-L-amino-acid hydrolase: ACH33_08415.
(R)-3-Ureidoisobutyrate => (R)-3-Amino-2-methylpropanoate. (R)-3-Ureidoisobutyrate + H2O <=> (R)-3-Amino-2-methylpropanoate + CO2 + Ammonia (R04666, EC 3.5.1.6). Catalysed by beta-ureidopropionase / N-carbamoyl-L-amino-acid hydrolase: ACH33_08415.
Uracil => UMP. UMP + Diphosphate <=> Uracil + 5-Phospho-alpha-D-ribose 1-diphosphate (R00966, EC 2.4.2.9). Catalysed by uracil phosphoribosyltransferase: upp (ACH33_01450); pyrimidine operon attenuation protein / uracil phosphoribosyltransferase: ACH33_06840.
UMP => Uridine. UMP + H2O <=> Uridine + Orthophosphate (R00963, EC 3.1.3.5). Catalysed by 5'-nucleotidase: ACH33_03275; 5'/3'-nucleotidase: ACH33_13095.
Uridine => UMP. ATP + Uridine <=> ADP + UMP (R00964, EC 2.7.1.48). Catalysed by uridine kinase: ACH33_04535.
Uridine => UMP. UTP + Uridine <=> UDP + UMP (R00967). Catalysed by uridine kinase: ACH33_04535.
Uridine => UMP. GTP + Uridine <=> GDP + UMP (R00968, EC 2.7.1.48). Catalysed by uridine kinase: ACH33_04535.
Uridine => UMP. ITP + Uridine <=> IDP + UMP (R00970). Catalysed by uridine kinase: ACH33_04535.
Uridine <=> Uracil. Uridine + Orthophosphate <=> Uracil + alpha-D-Ribose 1-phosphate (R01876, EC 2.4.2.2). Catalysed by pyrimidine-nucleoside phosphorylase: deoA (ACH33_03325).
Uridine => UMP. dGTP + Uridine <=> dGDP + UMP (R01880). Catalysed by uridine kinase: ACH33_04535.
Uridine => UMP. dTTP + Uridine <=> dTDP + UMP (R02097). Catalysed by uridine kinase: ACH33_04535.
Uridine => UMP. dCTP + Uridine <=> dCDP + UMP (R02327). Catalysed by uridine kinase: ACH33_04535.
Uridine => UMP. dUTP + Uridine <=> dUDP + UMP (R02332). Catalysed by uridine kinase: ACH33_04535.
dUMP => dUDP. ATP + dUMP <=> ADP + dUDP (R02098, EC 2.7.4.9). Catalysed by dTMP kinase: ACH33_18360.
dUMP => Deoxyuridine. dUMP + H2O <=> Deoxyuridine + Orthophosphate (R02102, EC 3.1.3.5). Catalysed by 5'-nucleotidase: ACH33_03275; 5'/3'-nucleotidase: ACH33_13095.
Deoxyuridine => dUMP. ATP + Deoxyuridine <=> ADP + dUMP (R02099, EC 2.7.1.21). Catalysed by thymidine kinase: ACH33_01375.
Deoxyuridine <=> Uracil. Deoxyuridine + Orthophosphate <=> Uracil + 2-Deoxy-D-ribose 1-phosphate (R02484, EC 2.4.2.2). Catalysed by pyrimidine-nucleoside phosphorylase: deoA.
dTMP => Thymidine. dTMP + H2O <=> Thymidine + Orthophosphate (R01569, EC 3.1.3.5). Catalysed by 5'-nucleotidase: ACH33_03275; 5'/3'-nucleotidase: ACH33_13095.
Thymidine => dTMP. ATP + Thymidine <=> ADP + dTMP (R01567, EC 2.7.1.21). Catalysed by thymidine kinase: ACH33_01375.
Thymidine <=> Thymine + 2-Deoxy-D-ribose 1-phosphate. Thymidine + Orthophosphate <=> Thymine + 2-Deoxy-D-ribose 1-phosphate (R01570, EC 2.4.2.2). Catalysed by pyrimidine-nucleoside phosphorylase: deoA.
dTTP => dTMP. dTTP + H2O <=> dTMP + Diphosphate (R11323, EC 3.6.1.-). Catalysed by nucleoside triphosphate pyrophosphatase: ACH33_04155.
UTP => UMP. UTP + H2O <=> UMP + Diphosphate (R00662, EC 3.6.1.-). Catalysed by nucleoside triphosphate pyrophosphatase: ACH33_04155.
CTP => CMP. CTP + H2O <=> CMP + Diphosphate (R00515, EC 3.6.1.-). Catalysed by nucleoside triphosphate pyrophosphatase: ACH33_04155.
Cytosine <=> Cytidine. Cytidine + Orthophosphate <=> Cytosine + alpha-D-Ribose 1-phosphate (R02296, EC 2.4.2.2). Catalysed by pyrimidine-nucleoside phosphorylase: deoA.
Cytidine => CMP. ATP + Cytidine <=> ADP + CMP (R00513, EC 2.7.1.48). Catalysed by uridine kinase: ACH33_04535.
CMP => Cytidine. CMP + H2O <=> Cytidine + Orthophosphate (R00511, EC 3.1.3.5). Catalysed by 5'-nucleotidase: ACH33_03275; 5'/3'-nucleotidase: ACH33_13095.
Cytidine => CMP. UTP + Cytidine <=> UDP + CMP (R00516). Catalysed by uridine kinase: ACH33_04535.
CMP <=> CDP. ATP + CMP <=> ADP + CDP (R00512, EC 2.7.4.25). Catalysed by CMP/dCMP kinase: ACH33_12505.
dCMP => dUMP. dCMP + H2O <=> dUMP + Ammonia (R01663, EC 3.5.4.12). Catalysed by dCMP deaminase: ACH33_05220.
dCMP => Deoxycytidine. dCMP + H2O <=> Deoxycytidine + Orthophosphate (R01664, EC 3.1.3.5). Catalysed by 5'-nucleotidase: ACH33_03275; 5'/3'-nucleotidase: ACH33_13095.
dCMP <=> dCDP. ATP + dCMP <=> ADP + dCDP (R01665, EC 2.7.4.25). Catalysed by CMP/dCMP kinase: ACH33_12505.
2'-Deoxy-5-hydroxymethylcytidine-5'-diphosphate => 2'-Deoxy-5-hydroxymethylcytidine-5'-triphosphate. 2'-Deoxy-5-hydroxymethylcytidine-5'-diphosphate + ATP <=> 2'-Deoxy-5-hydroxymethylcytidine-5'-triphosphate + ADP (R00139, EC 2.7.4.6). Catalysed by nucleoside-diphosphate kinase: ACH33_12380.
Deoxycytidine => Deoxyuridine. Deoxycytidine + H2O <=> Deoxyuridine + Ammonia (R02485, EC 3.5.4.5). Catalysed by cytidine deaminase: ACH33_05500.
Cytidine => CMP. GTP + Cytidine <=> GDP + CMP (R00517, EC 2.7.1.48). Catalysed by uridine kinase: ACH33_04535.
Cytidine => CMP. dATP + Cytidine <=> dADP + CMP (R01548). Catalysed by uridine kinase: ACH33_04535.
Cytidine => Uridine. Cytidine + H2O <=> Uridine + Ammonia (R01878, EC 3.5.4.5). Catalysed by cytidine deaminase: ACH33_05500.
Cytidine => CMP. dGTP + Cytidine <=> dGDP + CMP (R02091). Catalysed by uridine kinase: ACH33_04535.
Cytidine => CMP. dCTP + Cytidine <=> dCDP + CMP (R02371). Catalysed by uridine kinase: ACH33_04535.
Cytidine => CMP. dUTP + Cytidine <=> dUDP + CMP (R02372). Catalysed by uridine kinase: ACH33_04535.
2',3'-Cyclic UMP => 3'-UMP. 2',3'-Cyclic UMP + H2O <=> 3'-UMP (R03538, EC 3.1.4.16). Catalysed by 2',3'-cyclic-nucleotide 2'-phosphodiesterase: ACH33_11995.
3'-UMP => Uridine. 3'-UMP + H2O <=> Uridine + Orthophosphate (R01877, EC 3.1.3.6). Catalysed by 5'/3'-nucleotidase: ACH33_13095.
2',3'-Cyclic CMP => 3'-CMP. 2',3'-Cyclic CMP + H2O <=> 3'-CMP (R03929, EC 3.1.4.16). Catalysed by 2',3'-cyclic-nucleotide 2'-phosphodiesterase: ACH33_11995.
3'-CMP => Cytidine. 3'-CMP + H2O <=> Cytidine + Orthophosphate (R02370, EC 3.1.3.6). Catalysed by 5'/3'-nucleotidase: ACH33_13095.

[Modules complete in this genome]
Pyrimidine ribonucleotide biosynthesis, UMP => UDP/UTP,CDP/CTP (M00052)
Deoxyribonucleotide biosynthesis, ADP/GDP/CDP/UDP => dATP/dGTP/dCTP/dUTP (M00053)
